UDP-N-acetyl-alpha-D-glucosamine biosynthesis in Drosophila kikkawai

Class: Nucleotide-sugar biosynthesis. Proteins placed by automatic annotation (unreviewed entries).

Sub-pathway: N-acetyl-alpha-D-glucosamine 1-phosphate from alpha-D-glucosamine 6-phosphate (route I)
Step 2 of 2: phosphoacetylglucosamine mutase (EC 5.4.2.3). Genes: nst (A0A6P4I1D9)
  N-acetyl-alpha-D-glucosamine 1-phosphate = N-acetyl-D-glucosamine 6-phosphate [RHEA:23804]

Sub-pathway: alpha-D-glucosamine 6-phosphate from D-fructose 6-phosphate
Step 1 of 1: glutamine--fructose-6-phosphate transaminase (isomerizing) (EC 2.6.1.16). Genes: Gfat1 (A0A6P4HNM0), Gfat2 (A0A6P4IW49)
  D-fructose 6-phosphate + L-glutamine = D-glucosamine 6-phosphate + L-glutamate [RHEA:13237]
